L-phenylalanine degradation in Microbulbifer agarilyticus

Class: Amino-acid degradation. Proteins placed by automatic annotation (unreviewed entries).

Sub-pathway: acetoacetate and fumarate from L-phenylalanine
Step 1 of 6: phenylalanine 4-monooxygenase (EC 1.14.16.1). Genes: Mag101_09175 (A0A1Q2M4Y7)
  (6R)-L-erythro-5,6,7,8-tetrahydrobiopterin + L-phenylalanine + O2 = (4aS,6R)-4a-hydroxy-L-erythro-5,6,7,8-tetrahydrobiopterin + L-tyrosine [RHEA:20273]
